Q7XLD3
Organism: Oryza sativa Japonica Group

Receptors in cell-cell communication lists:
- Os03g0825700: listed by PlantPhoneDB; from orthologs
- Q5SMM3: listed by PlantPhoneDB; from orthologs